iMM1865 (Mouse-GEM): Protein formation
Organism: Mus musculus
2 reactions.

- 0.386 L-Glutamate + 0.359 L-Aspartate + 0.2881 L-Asparagine + 0.6 L-Alanine + 0.145 L-Cysteine + 0.322 L-Glutamine + 0.538 Glycine + 0.43 L-Serine + 0.386 L-Threonine + 0.57 L-Lysine + 0.377 L-Arginine + 0.138 L-Methionine + 0.143 L-Histidine + 0.182 L-Tyrosine + 0.324 L-Isoleucine + 0.564 L-Leucine + 0.044 L-Tryptophan + 0.219 L-Phenylalanine + 0.313 L-Proline + 0.416 L-Valine -> protein in the cytoplasm. PROTEIN BS, no gene assigned.
Boundary reactions, cytoplasm, leaves the system: protein.